Organism: Zea mays
Source: MapMan bin assignment (PLAZA 5.0)

Class XI (10):
LOC103637423, LOC103654209, LOC100216838, LOC100126801, LOC100383772, LOC103632253, LOC103644344, LOC103637828, LOC103625885, LOC541763

Class VIII (4):
- LOC103647272 (myosin-3)
- LOC100277427 (uncharacterized LOC100277427)
- LOC103634337 (myosin-1)
- LOC606398 (myosin 1)

Receptor (7):
LOC100272425 LOC100279864 LOC100381475 LOC103625957 LOC103639338 LOC103639581 LOC103643883

Adaptor (5):
- LOC100191331 (uncharacterized LOC100191331)
- LOC103630511 (uncharacterized LOC103630511)
- LOC103635799 (uncharacterized LOC103635799)
- LOC100275413 (uncharacterized LOC100275413)
- LOC100276815 (uncharacterized LOC100276815)

Adaptor (5):
LOC100191388, LOC103630218, LOC103632340, LOC103633129, LOC103641203

MapMan bin: Cytoskeleton organisation > microfilament network > myosin microfilament-based motor protein activities
Identifier: 20.2.4
Parent bin: Cytoskeleton organisation > microfilament network
Child terms with annotated genes: Cytoskeleton organisation > microfilament network > myosin microfilament-based motor protein activities > class XI myosin (10); Cytoskeleton organisation > microfilament network > myosin microfilament-based motor protein activities > class VIII myosin (4); Cytoskeleton organisation > microfilament network > myosin microfilament-based motor protein activities > myosin receptor (MyoB) (7); Cytoskeleton organisation > microfilament network > myosin microfilament-based motor protein activities > myosin adaptor protein (MadA) (5); Cytoskeleton organisation > microfilament network > myosin microfilament-based motor protein activities > myosin adaptor protein (MadB) (5)
